Oxidative phosphorylation in Burkholderia mallei ATCC 23344

Class: Energy metabolism. Proteins placed by automatic annotation (unreviewed entries).

Member: cytochrome-c oxidase (EC 7.1.1.9). Genes: coxA (BMA3196, A0A0H2WH63)
  4 Fe(II)-[cytochrome c] + O2 + 8 H(+)(in) = 4 Fe(III)-[cytochrome c] + 2 H2O + 4 H(+)(out) [RHEA:11436]
